A KEGG organism pathway
Organism: Sphingomonas aliaeris (Prokaryotes > Bacteria > Alphaproteobacteria > Sphingomonas)
Genes are placed on KEGG's reference pathway by orthology. The organism may not use every step.

[Reaction sequence 1 (genes listed for only part of it)]
Step 1: Pantothenate => D-4'-Phosphopantothenate. ATP + Pantothenate <=> ADP + D-4'-Phosphopantothenate (R03018, EC 2.7.1.33). Catalysed by type III pantothenate kinase: H5J25_11545.
Step 2: D-4'-Phosphopantothenate => (R)-4'-Phosphopantothenoyl-L-cysteine. Reaction R04230 or R04231. No gene is listed for this step.
Step 3: (R)-4'-Phosphopantothenoyl-L-cysteine => Pantetheine 4'-phosphate. Reaction R03269. No gene is listed for this step.
Step 4: Pantetheine 4'-phosphate <=> Dephospho-CoA. ATP + Pantetheine 4'-phosphate <=> Diphosphate + Dephospho-CoA (R03035, EC 2.7.7.3). Catalysed by pantetheine-phosphate adenylyltransferase: coaD (H5J25_12915).
Step 5: Dephospho-CoA => CoA. ATP + Dephospho-CoA <=> ADP + CoA (R00130, EC 2.7.1.24). Catalysed by dephospho-CoA kinase: H5J25_17745.

[Reaction sequence 2 (genes listed for only part of it)]
Step 1: 3-Methyl-2-oxobutanoic acid => 2-Dehydropantoate. 5,10-Methylenetetrahydrofolate + 3-Methyl-2-oxobutanoic acid + H2O <=> Tetrahydrofolate + 2-Dehydropantoate (R01226, EC 2.1.2.11). Catalysed by 3-methyl-2-oxobutanoate hydroxymethyltransferase: panB (H5J25_06160).
Step 2: 2-Dehydropantoate <=> (R)-Pantoate. Reaction R02472. No gene is listed for this step.
Step 3: New starting compound: Spermine => 3-Aminopropanal. Reaction R09076. No gene is listed for this step.
Step 4: 3-Aminopropanal => beta-Alanine. 3-Aminopropanal + NAD+ + H2O <=> beta-Alanine + NADH + H+ (R00904, EC 1.2.1.3). Catalysed by aldehyde dehydrogenase (NAD+): H5J25_08120.
Step 5: (R)-Pantoate + beta-Alanine => Pantothenate. ATP + (R)-Pantoate + beta-Alanine <=> AMP + Diphosphate + Pantothenate (R02473, EC 6.3.2.1). Catalysed by pantoate--beta-alanine ligase: H5J25_16720.

[Further reactions]
- Pantetheine 4'-phosphate <=> Dephospho-CoA. Dephospho-CoA + H2O <=> Pantetheine 4'-phosphate + AMP (R03036, EC 3.6.1.9). Catalysed by nucleoside triphosphate diphosphatase: mazG (H5J25_09255).
- CoA + Apo-[acyl-carrier protein] => Acyl-carrier protein + Adenosine 3',5'-bisphosphate. CoA + Apo-[acyl-carrier protein] <=> Adenosine 3',5'-bisphosphate + Acyl-carrier protein (R01625, EC 2.7.8.7). Catalysed by holo-[acyl-carrier protein] synthase: H5J25_15915.
- Pyruvate => (S)-2-Acetolactate. (S)-2-Acetolactate + CO2 <=> 2 Pyruvate (R00226, EC 2.2.1.6). Catalysed by acetolactate synthase I/II/III large subunit: H5J25_07665, H5J25_11235; acetolactate synthase I/III small subunit: ilvN (H5J25_11240).
- (R)-2,3-Dihydroxy-3-methylbutanoate => 3-Methyl-2-oxobutanoic acid. (R)-2,3-Dihydroxy-3-methylbutanoate <=> 3-Methyl-2-oxobutanoic acid + H2O (R04441, EC 4.2.1.9). Catalysed by dihydroxy-acid dehydratase: ilvD (H5J25_09010).
- Pantetheine => Pantetheine 4'-phosphate. ATP + Pantetheine <=> ADP + Pantetheine 4'-phosphate (R02971, EC 2.7.1.33). Catalysed by type III pantothenate kinase: H5J25_11545.
- N-((R)-Pantothenoyl)-L-cysteine => (R)-4'-Phosphopantothenoyl-L-cysteine. ATP + N-((R)-Pantothenoyl)-L-cysteine <=> ADP + (R)-4'-Phosphopantothenoyl-L-cysteine (R04391, EC 2.7.1.33). Catalysed by type III pantothenate kinase: H5J25_11545.

Name of this pathway: Pantothenate and CoA biosynthesis - Sphingomonas aliaeris
KEGG pathway sari00770
Class: Metabolism > Metabolism of cofactors and vitamins
